C5-Branched dibasic acid metabolism - Pogoniulus pusillus (red-fronted tinkerbird)
KEGG pathway ppus00660
Organism: Pogoniulus pusillus (red-fronted tinkerbird) (Eukaryotes > Animals > Birds > other Telluraves)
Projected from a reference pathway through KEGG orthologs, so not all of it need apply to this organism.
Only part of this genome's gene assignments is listed here.
Class: Metabolism > Carbohydrate metabolism

## Reactions
cis-Aconitate => Itaconate. cis-Aconitate <=> Itaconate + CO2 (R02243, EC 4.1.1.6). Catalysed by aconitate decarboxylase: 135184145, ACOD1 (135191485).
(3S)-Citramalyl-CoA <=> Pyruvate. (3S)-Citramalyl-CoA <=> Acetyl-CoA + Pyruvate (R00237, EC 4.1.3.25). Catalysed by (S)-citramalyl-CoA lyase: CLYBL (135175551).
